Valine, leucine and isoleucine biosynthesis - Pseudooceanicola spongiae
KEGG pathway pshq00290
Organism: Pseudooceanicola spongiae (Prokaryotes > Bacteria > Alphaproteobacteria > Pseudooceanicola)
Genes are placed on KEGG's reference pathway by orthology. The organism may not use every step.
Class: Metabolism > Amino acid metabolism

[Valine/isoleucine biosynthesis, pyruvate => valine / 2-oxobutanoate => isoleucine (module M00019, complete in this genome)]
Step 1: Pyruvate => (S)-2-Acetolactate. (S)-2-Acetolactate + CO2 <=> 2 Pyruvate (R00226, EC 2.2.1.6). Catalysed by acetolactate synthase I/II/III large subunit: F3W81_05690, F3W81_11185; acetolactate synthase I/III small subunit: ilvN (F3W81_05695).
Step 2: (S)-2-Acetolactate <=> 3-Hydroxy-3-methyl-2-oxobutanoic acid (R05071, EC 1.1.1.86). Catalysed by ketol-acid reductoisomerase: ilvC (F3W81_09535).
Step 3: 3-Hydroxy-3-methyl-2-oxobutanoic acid <=> (R)-2,3-Dihydroxy-3-methylbutanoate. (R)-2,3-Dihydroxy-3-methylbutanoate + NADP+ <=> 3-Hydroxy-3-methyl-2-oxobutanoic acid + NADPH + H+ (R04440, EC 1.1.1.86). Catalysed by ketol-acid reductoisomerase: ilvC.
  Alternative to steps 2-3: (S)-2-Acetolactate => (R)-2,3-Dihydroxy-3-methylbutanoate. (R)-2,3-Dihydroxy-3-methylbutanoate + NADP+ <=> (S)-2-Acetolactate + NADPH + H+ (R04439, EC 1.1.1.86). Catalysed by ketol-acid reductoisomerase: ilvC.
Step 4: (R)-2,3-Dihydroxy-3-methylbutanoate => 3-Methyl-2-oxobutanoic acid. (R)-2,3-Dihydroxy-3-methylbutanoate <=> 3-Methyl-2-oxobutanoic acid + H2O (R04441, EC 4.2.1.9). Catalysed by dihydroxy-acid dehydratase: ilvD (F3W81_13315).
Step 5: 3-Methyl-2-oxobutanoic acid => L-Valine. L-Valine + 2-Oxoglutarate <=> 3-Methyl-2-oxobutanoic acid + L-Glutamate (R01214, EC 2.6.1.42). Catalysed by branched-chain amino acid aminotransferase: F3W81_10700, F3W81_11425, F3W81_15775.
Step 6: New starting compound: 2-Oxobutanoate => (S)-2-Aceto-2-hydroxybutanoate. Pyruvate + 2-Oxobutanoate <=> (S)-2-Aceto-2-hydroxybutanoate + CO2 (R08648, EC 2.2.1.6). Catalysed by acetolactate synthase I/II/III large subunit: F3W81_05690, F3W81_11185; acetolactate synthase I/III small subunit: ilvN.
Step 7: (S)-2-Aceto-2-hydroxybutanoate <=> (R)-3-Hydroxy-3-methyl-2-oxopentanoate (R05069, EC 1.1.1.86). Catalysed by ketol-acid reductoisomerase: ilvC.
Step 8: (R)-3-Hydroxy-3-methyl-2-oxopentanoate <=> (R)-2,3-Dihydroxy-3-methylpentanoate. (R)-2,3-Dihydroxy-3-methylpentanoate + NADP+ <=> (R)-3-Hydroxy-3-methyl-2-oxopentanoate + NADPH + H+ (R05068, EC 1.1.1.86). Catalysed by ketol-acid reductoisomerase: ilvC.
Step 9: (R)-2,3-Dihydroxy-3-methylpentanoate => (S)-3-Methyl-2-oxopentanoic acid. (R)-2,3-Dihydroxy-3-methylpentanoate <=> (S)-3-Methyl-2-oxopentanoic acid + H2O (R05070, EC 4.2.1.9). Catalysed by dihydroxy-acid dehydratase: ilvD.
Step 10: (S)-3-Methyl-2-oxopentanoic acid => L-Isoleucine. L-Isoleucine + 2-Oxoglutarate <=> (S)-3-Methyl-2-oxopentanoic acid + L-Glutamate (R02199, EC 2.6.1.42). Catalysed by branched-chain amino acid aminotransferase: F3W81_10700, F3W81_11425, F3W81_15775.

[Leucine biosynthesis, 2-oxoisovalerate => 2-oxoisocaproate (module M00432, complete in this genome)]
Step 1: 3-Methyl-2-oxobutanoic acid + Acetyl-CoA => alpha-Isopropylmalate. alpha-Isopropylmalate + CoA <=> Acetyl-CoA + 3-Methyl-2-oxobutanoic acid + H2O (R01213, EC 2.3.3.13). Catalysed by 2-isopropylmalate synthase: F3W81_02605, F3W81_11815.
Step 2: alpha-Isopropylmalate <=> (2R,3S)-3-Isopropylmalate. alpha-Isopropylmalate <=> 2-Isopropylmaleate + H2O (R03968, EC 4.2.1.33). Catalysed by 3-isopropylmalate/(R)-2-methylmalate dehydratase large subunit: leuC (F3W81_16445), leuC (F3W81_17485); 3-isopropylmalate/(R)-2-methylmalate dehydratase small subunit: leuD (F3W81_16450), leuD (F3W81_17495). Then: (2R,3S)-3-Isopropylmalate <=> 2-Isopropylmaleate + H2O (R04001, EC 4.2.1.33). Catalysed by 3-isopropylmalate/(R)-2-methylmalate dehydratase large subunit: leuC; 3-isopropylmalate/(R)-2-methylmalate dehydratase small subunit: leuD.
Step 3: (2R,3S)-3-Isopropylmalate => 4-Methyl-2-oxopentanoate. (2R,3S)-3-Isopropylmalate + NAD+ <=> (2S)-2-Isopropyl-3-oxosuccinate + NADH + H+ (R04426, EC 1.1.1.85). Catalysed by 3-isopropylmalate dehydrogenase: leuB (F3W81_17505). Then: 4-Methyl-2-oxopentanoate + CO2 <=> (2S)-2-Isopropyl-3-oxosuccinate (R01652). Non-enzymatic.

[Isoleucine biosynthesis, pyruvate => 2-oxobutanoate (module M00535, partly present)]
Step 1: Pyruvate => (R)-2-Methylmalate. Reaction R07399. No gene is listed for this step.
Step 2: (R)-2-Methylmalate => 2-Methylmaleate. (R)-2-Methylmalate <=> 2-Methylmaleate + H2O (R03896, EC 4.2.1.35). Catalysed by 3-isopropylmalate/(R)-2-methylmalate dehydratase large subunit: leuC; 3-isopropylmalate/(R)-2-methylmalate dehydratase small subunit: leuD.
Step 3: 2-Methylmaleate => D-erythro-3-Methylmalate. 2-Methylmaleate + H2O <=> D-erythro-3-Methylmalate (R03898, EC 4.2.1.35). Catalysed by 3-isopropylmalate/(R)-2-methylmalate dehydratase large subunit: leuC; 3-isopropylmalate/(R)-2-methylmalate dehydratase small subunit: leuD.
Step 4: D-erythro-3-Methylmalate => 2-Oxobutanoate. 2-Oxobutanoate + CO2 + NADH + H+ <=> D-erythro-3-Methylmalate + NAD+ (R00994, EC 1.1.1.85). Catalysed by 3-isopropylmalate dehydrogenase: leuB.

[Further reactions]
  L-Threonine => 2-Oxobutanoate. L-Threonine <=> 2-Oxobutanoate + Ammonia (R00996, EC 4.3.1.19). Catalysed by threonine dehydratase: F3W81_12065, ilvA (F3W81_15205).
  L-Leucine <=> 4-Methyl-2-oxopentanoate. L-Leucine + 2-Oxoglutarate <=> 4-Methyl-2-oxopentanoate + L-Glutamate (R01090, EC 2.6.1.42). Catalysed by branched-chain amino acid aminotransferase: F3W81_10700, F3W81_11425, F3W81_15775.

[Modules complete in this genome]
  Valine/isoleucine biosynthesis, pyruvate => valine / 2-oxobutanoate => isoleucine (M00019)
  Isoleucine biosynthesis, threonine => 2-oxobutanoate => isoleucine (M00570)
  Leucine biosynthesis, 2-oxoisovalerate => 2-oxoisocaproate (M00432)
